O-Antigen repeat unit biosynthesis - Corynebacterium sanguinis
KEGG pathway csan00542
Organism: Corynebacterium sanguinis (Prokaryotes > Bacteria > Actinomycetota > Corynebacterium)
Projected from a reference pathway through KEGG orthologs, so not all of it need apply to this organism.
Class: Metabolism > Glycan biosynthesis and metabolism

[Genes]
* E3227_10475: undecaprenyl/decaprenyl-phosphate alpha-N-acetylglucosaminyl 1-phosphate transferase [K02851; EC 2.7.8.33, 2.7.8.35]
